# Protein translocation > nucleus > nucleocytoplasmic transport > nuclear pore complex (NPC) > nuclear basket > nucleoporin (NUA)

Organism: Schrenkiella parvula
Source: MapMan bin assignment (PLAZA 5.0)

Genes assigned to this bin (1):
- Sp5g34360

Identifier: 23.5.1.1.5.2
Parent bin: Protein translocation > nucleus > nucleocytoplasmic transport > nuclear pore complex (NPC) > nuclear basket
